N(7)-methylguanine-tRNA biosynthesis in Leptospira noumeaensis

Class: tRNA modification. Proteins placed by automatic annotation (unreviewed entries).

Member: tRNA (guanine(46)-N(7))-methyltransferase (EC 2.1.1.33). Genes: trmB (EHQ24_08525, A0A4R9I5K0)
  guanosine(46) in tRNA + S-adenosyl-L-methionine = N(7)-methylguanosine(46) in tRNA + S-adenosyl-L-homocysteine [RHEA:42708]
